phaeogem Pleurocladia lacustris: UDP-N-acetyl-D-galactosamine biosynthesis II
Organism: Pleurocladia lacustris
5 reactions and 17 genes.

- D-glucopyranose + ATP -> D-glucopyranose 6-phosphate + ADP + H+ in the cytosol. ATP:D-glucose 6-phosphotransferase, encoded by (P_lacustris_contig1155_1192_1) or (P_lacustris_contig378_9683_1) or (P_lacustris_contig781_14406_1) or (P_lacustris_contig34_9125_1) or (P_lacustris_contig2252_6701_1).
- α-D-glucose 6-phosphate <-> β-D-fructofuranose 6-phosphate in the cytosol. beta-D-Glucose 6-phosphate ketol-isomerase, encoded by (P_lacustris_contig122_1643_1) or (P_lacustris_contig143_2991_1) or (P_lacustris_contig1510_3441_1).
- N-acetyl-D-glucosamine 6-phosphate <-> N-acetyl-α-D-glucosamine 1-phosphate in the cytosol. N-Acetyl-D-glucosamine 1-phosphate 1,6-phosphomutase, encoded by (P_lacustris_contig2406_7231_1) or (P_lacustris_contig955_15928_1) or (P_lacustris_contig955_15928_1 and P_lacustris_contig955_15926_1) or (P_lacustris_contig955_15926_1).
- UTP + N-acetyl-α-D-glucosamine 1-phosphate + H+ -> UDP-N-acetyl-α-D-glucosamine + diphosphate in the cytosol. UTP:N-acetyl-alpha-D-glucosamine-1-phosphate uridylyltransferase, encoded by (P_lacustris_contig170_4427_1) or (P_lacustris_contig1277_2002_1) or (P_lacustris_contig23_6856_1) or (P_lacustris_contig251_7560_1) or (P_lacustris_contig835_14894_1).
- UDP-N-acetyl-α-D-glucosamine <-> UDP-N-acetyl-α-D-galactosamine in the cytosol. UDP-N-acetyl-D-glucosamine 4-epimerase, encoded by P_lacustris_contig170_4426_1.

Genes: P_lacustris_contig1155_1192_1, P_lacustris_contig378_9683_1, P_lacustris_contig781_14406_1, P_lacustris_contig34_9125_1, P_lacustris_contig2252_6701_1, P_lacustris_contig170_4427_1, P_lacustris_contig1277_2002_1, P_lacustris_contig23_6856_1, P_lacustris_contig251_7560_1, P_lacustris_contig835_14894_1, P_lacustris_contig122_1643_1, P_lacustris_contig143_2991_1, P_lacustris_contig1510_3441_1, P_lacustris_contig2406_7231_1, P_lacustris_contig955_15928_1, P_lacustris_contig955_15926_1, P_lacustris_contig170_4426_1